Exchange and demand reactions in Leptotrichia sp. oral taxon 212
Subsystem of KBase model GCF_001274535.1, a genome-scale metabolic model of Leptotrichia sp. oral taxon 212. It holds 97 reactions.

Boundary reactions, extracellular space, leaves the system: Gly-Gln; ARSENOBETAINE; Amylotriose; BET; Gly-Cys; D-Mannitol; L-methionine R-oxide; Sulfoacetate; hexanesulfonate; Gly-Met; Taurine; Spermidine; Maltohexaose; L-Cysteate; chromate; gly-asp-L; Vitamin B12; N-Acetyl-D-glucosamine; CELB; Butyro-betaine; Gly-Phe; Ornithine; Glycerol-3-phosphate; Isethionate; D-Methionine; Sorbitol; Hg2+; Sucrose; Maltose; MOPS; Ala-His; Ursin; Cys-Gly; L-Valine; Ala-Gln; Cd2+; BIOT; Cbl; L-alanylglycine; Ala-Leu; L-Methionine S-oxide; L-Glutamate; GLUM; L-Arabinose; Pb; L-Methionine; CO2; Vitamin B12r; L-Arginine; Gly-Tyr; Galactose; ala-L-asp-L; Gly-Leu; methanesulfonate; ala-L-glu-L; Nitrate; gly-glu-L; met-L-ala-L; L-Leucine; gly-pro-L; Putrescine; TRHL; L-Proline; ethanesulfonate; Glycine; Salicin; L-Isoleucine; Dulcose; D-Mannose; L-Lactate; XAN; HYXN; butanesulfonate; ala-L-Thr-L; crotonobetaine; gly-asn-L; D-Fructose.

Boundary reactions, extracellular space, both ways: Fe2+; Ca2+; O2; H+; Sulfate; Cl-; Mn2+; fe3; K+; Co2+; Phosphate; Cu2+; Zn2+; Mg; D-Glucose; NH3; Na+; H2O.

Boundary reactions, cytosol, leaves the system: Biomass; glycogen(n-1).